Protein homeostasis > ubiquitin-proteasome system > ubiquitin-fold protein conjugation > ubiquitin conjugation (ubiquitylation) > polyubiquitination > ligating E3 protein (RGLG)
Quercus lobata, MapMan bin assignment (PLAZA 5.0)

Identifier: 19.2.2.1.5.2
Parent bin: Protein homeostasis > ubiquitin-proteasome system > ubiquitin-fold protein conjugation > ubiquitin conjugation (ubiquitylation) > polyubiquitination

Genes assigned to this bin (9):
LOC115963984, LOC115976554, LOC115982395, LOC115992961, QL04p095712, QL04p096187, QL04p096200, QL07p048704, QL10p042386
